A KEGG organism pathway
Organism: Sinorhizobium garamanticum (Prokaryotes > Bacteria > Alphaproteobacteria > Sinorhizobium)
Derived from the reference map by orthology, which does not show that the pathway is active here.

## Reactions
* Digalactosylceramide => Galactosylceramide. Digalactosylceramide + H2O <=> Galactosylceramide + D-Galactose (R04019, EC 3.2.1.22). Catalysed by alpha-galactosidase: PZN02_005503, PZN02_005508.
* Sulfatide => Galactosylceramide. Sulfatide + H2O <=> Galactosylceramide + Sulfate (R04856, EC 3.1.6.1). Catalysed by arylsulfatase: PZN02_002814, PZN02_004703.
* Lactosylceramide => Glucosylceramide. Lactosylceramide + H2O <=> Glucosylceramide + D-Galactose (R03355, EC 3.2.1.23). Catalysed by beta-galactosidase: PZN02_005497.
* Gangliotriaosylceramide-II3 sulfate => Lactosylceramide sulfate. Gangliotriaosylceramide-II3 sulfate + H2O <=> Lactosylceramide sulfate + N-Acetyl-D-galactosamine (R12963, EC 3.2.1.52). Catalysed by hexosaminidase: PZN02_005832.
* Globoside => alpha-D-Galactosyl-(1->4)-beta-D-galactosyl-(1->4)-beta-D-glucosyl-(1<->1)-ceramide. alpha-D-Galactosyl-(1->4)-beta-D-galactosyl-(1->4)-beta-D-glucosyl-(1<->1)-ceramide + N-Acetyl-D-galactosamine <=> Globoside + H2O (R04184, EC 3.2.1.52). Catalysed by hexosaminidase: PZN02_005832.
* alpha-D-Galactosyl-(1->4)-beta-D-galactosyl-(1->4)-beta-D-glucosyl-(1<->1)-ceramide => Lactosylceramide. alpha-D-Galactosyl-(1->4)-beta-D-galactosyl-(1->4)-beta-D-glucosyl-(1<->1)-ceramide + H2O <=> D-Galactose + Lactosylceramide (R03618, EC 3.2.1.22). Catalysed by alpha-galactosidase: PZN02_005503, PZN02_005508.
* N-Acetyl-D-galactosaminyl-(N-acetylneuraminyl)-D-galactosyl-D-glucosylceramide => GM3. N-Acetyl-D-galactosaminyl-(N-acetylneuraminyl)-D-galactosyl-D-glucosylceramide + H2O <=> GM3 + N-Acetyl-D-galactosamine (R04586, EC 3.2.1.52). Catalysed by hexosaminidase: PZN02_005832.
* GA2 => Lactosylceramide. GA2 + H2O <=> Lactosylceramide + N-Acetyl-D-galactosamine (R03492, EC 3.2.1.52). Catalysed by hexosaminidase: PZN02_005832.

## Other genes on the map
* PZN02_000617: ceramide glucosyltransferase [K29114; EC 2.4.1.-]

This pathway is Sphingolipid metabolism - Sinorhizobium garamanticum.
KEGG pathway egi00600
Class: Metabolism > Lipid metabolism
